Pathway: Virion - Human immunodeficiency virus - Girardinichthys multiradiatus (darkedged splitfin)
KEGG pathway gmu03260
Organism: Girardinichthys multiradiatus (darkedged splitfin) (Eukaryotes > Animals > Fishes > other Teleostei)
Genes are placed on KEGG's reference pathway by orthology. The organism may not use every step.
Class: Genetic Information Processing > Information processing in viruses

Genes
  124866015: C-C chemokine receptor type 5 [K04180]
  124870191: C-X-C chemokine receptor type 4 [K04189]
  124870944: C-X-C chemokine receptor type 4 [K04189]
  124865839: T-cell surface glycoprotein CD4 [K06454]
  124867869: CD209 antigen-like isoform X1 [K06563]
  124881242: CD209 antigen-like protein C [K06563]
